Cholestasis
Organism: Bos taurus. WikiPathways WP5238.
This pathway was inferred from Homo sapiens pathway WP5238.gpml (WP5238_r141088) with a 100.0% conversion rate.
Classified as: hepatocyte; cholestasis; cholestasis pathway

Genetic causes of cholestasis. The pathway describes the enzymes involved in the bile acid (Ba) uptake and metabolism.

Interactions:
- HDL leads to Cholesteryl esters
- Cholesteryl esters is converted to Cholesterol (PMID 16753029)
- Cholesterol is converted to Bile acid (PMID 23897684)
- Cholesterol is converted to Chol
- Bile acid leads to Ba
- Bile acid stimulates NR1H4 (PMID 26579439)
- Ba leads to Ba
- Ba leads to Bile acid
- Ba leads to HCO3(-)
- NR1H4 stimulates ABCC2 (PMID 11706036)
- NR1H4 stimulates (ABCG5, ABCG8) (PMID 15611112)
- NR1H4 stimulates (ABCG5, ABCG8, ABCB11, Bile canaliculus, ABCC2) (PMID 12971955)
- NR1H4 leads to [Regulation of BA synthesis and transport] (PMID 17720959)
- (ABCG5, ABCG8) leads to (ABCG5, ABCG8)
- LDL leads to Cholesteryl esters
- Na⁺ leads to Na⁺
- Acetyl CoA is converted to Cholesterol (catalysed by HMGCR; PMID 19141679, 15535874)
- Bile acid stimulates NR1H4 (PMID 18927204)
- NR1H4 inhibits NR1I3 (PMID 22242859)
- NR1H4 stimulates ABCB4 (PMID 29895698)
- NR1H4 stimulates PPAR-a (PMID 12554753)
- NR1I3 stimulates MRP4 (LOC100337076) (PMID 21296199)
- PPAR-a stimulates ABCC3 (PMID 27193034)
- PPAR-a stimulates MRP4 (LOC100337076) (PMID 16467456)
- PPAR-a stimulates ABCB4 (PMID 24122873)
- ATP8B1 stimulates NR1H4 (PMID 19381753)
- Na⁺ leads to Ba
- Cations leads to HCO3(-)
- ABCB4 -> ABCB4 (transcription/translation) (stimulated by NR1H4:RXRA complex; PMID 14527955, 30896855)
- ABCB11 -> ABCB11 (transcription/translation) (stimulated by NR1H4:RXRA complex; PMID 12519787, 29548878)

Also drawn, without a connecting line: SCARB1; LDLR; EPHX1; Tight junction; SLCO1A2; GSH; SLC10A1; Phospholipids; Bile canaliculus; SLC22A1

Genes and proteins (19): ABCG5, NR1I3, ABCG8, ABCB11, NR1H4, ABCC2, EPHX1, SLCO1A2, HMGCR, TJP2, ABCB4, RXRA, ATP8B1, SLC10A1, SLC22A1, ABCC3, LOC100337076, LDLR, SCARB1

Metabolites: Cations (CHEBI:25697), Cholesterol (CHEBI:16113), Na⁺ (CHEBI:29101), Ba (CHEBI:22868), PPAR-a (CHEBI:70782), Phospholipids (CHEBI:16247), HDL (CHEBI:39025), Cholesteryl esters (CHEBI:17002), Acetyl CoA (ChEBI 15351), LDL (CHEBI:39026), HCO3(-) (CHEBI:17544), GSH (CHEBI:16856), Bile acid (ChEBI 3098), Chol (CHEBI:16113)

Linked pathways: Regulation of BA synthesis and transport
Diagram labels: Hepatocyte; (Alternative BA export); (BA uptake); (Biliary secretion - normal state); Transcription - Translation
Notes on components:
- ABCB11: Bile salt export pump
- NR1H4: Farnesoid X Receptor
- ABCC2: Multidrug resistance-associated protein 2
- EPHX1: microsomal epoxide hydrolase
- SLCO1A2: Solute carrier organic anion transporter family member
- TJP2: Tight junction protein ZO-2
- ABCB4: Multidrug resistance protein 3
- RXRA: Retinoid X receptor
- ATP8B1: familial intrahepatic cholestasis 1
- SLC10A1: sodium/bile acid cotransporter
- SLC22A1: Organic cation transporter 1
- ABCC3: Multidrug resistance associated protein 3
- MRP4 (LOC100337076): Multidrug resistance associated protein 4
- LDLR: microsomal epoxide hydrolase
- SCARB1: Scavenger receptor class B member 1
References:
- Chiang JY (2013) Bile acid metabolism and signaling. Compr Physiol. PMID 23897684
- Moffit JS et al. (2006) Induction of hepatic transporters multidrug resistance-associated proteins (Mrp) 3 and 4 by clofibrate is regulated by peroxisome proliferator-activated receptor alpha. J Pharmacol Exp Ther. PMID 16467456
- Koh S et al. (2009) FIC1-mediated stimulation of FXR activity is decreased with PFIC1 mutations in HepG2 cells. J Gastroenterol. PMID 19381753
- Hiebl V et al. (2018) Natural products as modulators of the nuclear receptors and metabolic sensors LXR, FXR and RXR. Biotechnol Adv. PMID 29548878
- More VR et al. (2017) PPAR-α, a lipid-sensing transcription factor, regulates blood-brain barrier efflux transporter expression. J Cereb Blood Flow Metab. PMID 27193034
- Chang TY et al. (2009) Acyl-coenzyme A:cholesterol acyltransferases. Am J Physiol Endocrinol Metab. PMID 19141679
- Friesen JA et al. (2004) The 3-hydroxy-3-methylglutaryl coenzyme-A (HMG-CoA) reductases. Genome Biol. PMID 15535874
- Ding L et al. (2015) Bile acid nuclear receptor FXR and digestive system diseases. Acta Pharm Sin B. PMID 26579439
- Kast HR et al. (2002) Regulation of multidrug resistance-associated protein 2 (ABCC2) by the nuclear receptors pregnane X receptor, farnesoid X-activated receptor, and constitutive androstane receptor. J Biol Chem. PMID 11706036
- Zollner G et al. (2003) Role of nuclear bile acid receptor, FXR, in adaptive ABC transporter regulation by cholic and ursodeoxycholic acid in mouse liver, kidney and intestine. J Hepatol. PMID 12971955
- Chang TY et al. (2006) Cholesterol sensing, trafficking, and esterification. Annu Rev Cell Dev Biol. PMID 16753029
- Huang L et al. (2003) Farnesoid X receptor activates transcription of the phospholipid pump MDR3. J Biol Chem. PMID 14527955
- Renga B et al. (2011) Farnesoid X receptor suppresses constitutive androstane receptor activity at the multidrug resistance protein-4promoter. Biochim Biophys Acta. PMID 21296199
- Fiorucci S et al. (2012) Development of FXR, PXR and CAR agonists and antagonists for treatment of liver disorders. Curr Top Med Chem. PMID 22242859
- Dong B et al. (2019) Activation of FXR by obeticholic acid induces hepatic gene expression of SR-BI through a novel mechanism of transcriptional synergy with the nuclear receptor LXR. Int J Mol Med. PMID 30896855
- Pineda Torra I et al. (2003) Bile acids induce the expression of the human peroxisome proliferator-activated receptor alpha gene via activation of the farnesoid X receptor. Mol Endocrinol. PMID 12554753
- Gautherot J et al. (2018) Thyroid hormone receptor β1 stimulatesABCB4to increase biliary phosphatidylcholine excretion in mice. J Lipid Res. PMID 29895698
- Kassam A et al. (2003) Retinoid X receptor (RXR) agonist-induced antagonism of farnesoid X receptor (FXR) activity due to absence of coactivator recruitment and decreased DNA binding. J Biol Chem. PMID 12519787
- Ghonem NS et al. (2014) Peroxisome proliferator-activated receptor α activates human multidrug resistance transporter 3/ATP-binding cassette protein subfamily B4 transcription and increases rat biliary phosphatidylcholine secretion. Hepatology. PMID 24122873
- Eloranta JJ et al. (2008) The role of FXR in disorders of bile acid homeostasis. Physiology (Bethesda). PMID 18927204
- Yu L et al. (2005) Expression of ABCG5 and ABCG8 is required for regulation of biliary cholesterol secretion. J Biol Chem. PMID 15611112
- Kim I et al. (2007) Differential regulation of bile acid homeostasis by the farnesoid X receptor in liverand intestine. J Lipid Res. PMID 17720959